# Vesicle trafficking > clathrin coated vesicle machinery > TPLATE cargo adaptor complex > component *(TPLATE)

Organism: Solanum tuberosum
Source: MapMan bin assignment (Mercator4 v7, UniTato)

Genes assigned to this bin (1):
- Soltu.DM.11G022060

Identifier: 22.5.4.1
Parent bin: Vesicle trafficking > clathrin coated vesicle machinery > TPLATE cargo adaptor complex
